Organism: Saprolegnia diclina VS20. Proteins placed by automatic annotation (unreviewed entries).

Sub-pathway: L-glutamate 5-semialdehyde from L-glutamate
Step 2 of 2: glutamate-5-semialdehyde dehydrogenase (EC 1.2.1.41); glutamate 5-kinase (EC 2.7.2.11). Genes: SDRG_12831 (T0RHS4)
  L-glutamate 5-semialdehyde + phosphate + NADP(+) = L-glutamyl 5-phosphate + NADPH + H(+) [RHEA:19541]
  L-glutamate + ATP = L-glutamyl 5-phosphate + ADP [RHEA:14877]

Sub-pathway: L-glutamate 5-semialdehyde from L-ornithine
Step 1 of 1: ornithine aminotransferase (EC 2.6.1.13). Genes: SDRG_05792 (T0QGA6)
  a 2-oxocarboxylate + L-ornithine = L-glutamate 5-semialdehyde + an L-alpha-amino acid [RHEA:13877]
  L-ornithine + 2-oxoglutarate = L-glutamate 5-semialdehyde + L-glutamate [RHEA:25160]

Pathway: L-proline biosynthesis (amino-acid biosynthesis) in Saprolegnia diclina VS20.
